MapMan bin: External stimuli response > toxic compounds > arsenic > arsenate reductase (ACR2)
Species: Glycine max
Database: MapMan bin assignment (PLAZA 5.0)
Identifier: 26.7.2.1
Parent bin: External stimuli response > toxic compounds > arsenic

Genes assigned to this bin (1):
- LOC100305790 (uncharacterized LOC100305790)
